# Predicted complex AXL-MST1R-PCDHB7
Organism: Homo sapiens
Complex Portal accession: CPX-11423

Components:
1. AXL (Tyrosine-protein kinase receptor UFO, UniProt P30530)
2. MST1R (Macrophage-stimulating protein receptor, UniProt Q04912)
3. PCDHB7 (Protocadherin beta-7, UniProt Q9Y5E2)

hu.MAP: huMAP3_05078.1
Evidence: machine learning method evidence used in automatic assertion (ECO:0008004)